Purine metabolism - Babylonia areolata (ivory shell)
KEGG pathway barl00230
Organism: Babylonia areolata (ivory shell) (Eukaryotes > Animals > other Protostomes > Mollusks)
The steps and any description are KEGG's general ones. This genome's genes are matched to them by orthology.
Only part of this genome's gene assignments is listed here.
Class: Metabolism > Nucleotide metabolism

De novo purine biosynthesis, PRPP + glutamine => IMP (module M00048, complete in this genome):
Step 1: 5-Phospho-alpha-D-ribose 1-diphosphate + L-Glutamine => 5-Phosphoribosylamine. 5-Phosphoribosylamine + Diphosphate + L-Glutamate <=> L-Glutamine + 5-Phospho-alpha-D-ribose 1-diphosphate + H2O (R01072, EC 2.4.2.14). Catalysed by amidophosphoribosyltransferase: 143298747.
Step 2: 5-Phosphoribosylamine => 5'-Phosphoribosylglycinamide. ATP + 5-Phosphoribosylamine + Glycine <=> ADP + Orthophosphate + 5'-Phosphoribosylglycinamide (R04144, EC 6.3.4.13). Catalysed by phosphoribosylamine--glycine ligase / phosphoribosylglycinamide formyltransferase / phosphoribosylformylglycinamidine cyclo-ligase: 143287479.
Step 3: 5'-Phosphoribosylglycinamide => 5'-Phosphoribosyl-N-formylglycinamide. 10-Formyltetrahydrofolate + 5'-Phosphoribosylglycinamide <=> Tetrahydrofolate + 5'-Phosphoribosyl-N-formylglycinamide (R04325, EC 2.1.2.2). Catalysed by phosphoribosylamine--glycine ligase / phosphoribosylglycinamide formyltransferase / phosphoribosylformylglycinamidine cyclo-ligase: 143287479.
Step 4: 5'-Phosphoribosyl-N-formylglycinamide => 2-(Formamido)-N1-(5'-phosphoribosyl)acetamidine. ATP + 5'-Phosphoribosyl-N-formylglycinamide + L-Glutamine + H2O <=> ADP + Orthophosphate + 2-(Formamido)-N1-(5'-phosphoribosyl)acetamidine + L-Glutamate (R04463, EC 6.3.5.3). Catalysed by phosphoribosylformylglycinamidine synthase: 143283675.
Step 5: 2-(Formamido)-N1-(5'-phosphoribosyl)acetamidine => Aminoimidazole ribotide. ATP + 2-(Formamido)-N1-(5'-phosphoribosyl)acetamidine <=> ADP + Orthophosphate + Aminoimidazole ribotide (R04208, EC 6.3.3.1). Catalysed by phosphoribosylamine--glycine ligase / phosphoribosylglycinamide formyltransferase / phosphoribosylformylglycinamidine cyclo-ligase: 143287479.
Step 6: Aminoimidazole ribotide => 5-Carboxyamino-1-(5-phospho-D-ribosyl)imidazole. Reaction R07404.
Step 7: 5-Carboxyamino-1-(5-phospho-D-ribosyl)imidazole <=> 1-(5-Phospho-D-ribosyl)-5-amino-4-imidazolecarboxylate. Reaction R07405.
Alternative to steps 6-7: Aminoimidazole ribotide <=> 1-(5-Phospho-D-ribosyl)-5-amino-4-imidazolecarboxylate. 1-(5-Phospho-D-ribosyl)-5-amino-4-imidazolecarboxylate <=> Aminoimidazole ribotide + CO2 (R04209, EC 4.1.1.21). Catalysed by phosphoribosylaminoimidazole carboxylase / phosphoribosylaminoimidazole-succinocarboxamide synthase: 143283655.
Step 8: 1-(5-Phospho-D-ribosyl)-5-amino-4-imidazolecarboxylate <=> 1-(5'-Phosphoribosyl)-5-amino-4-(N-succinocarboxamide)-imidazole. ATP + 1-(5-Phospho-D-ribosyl)-5-amino-4-imidazolecarboxylate + L-Aspartate <=> ADP + Orthophosphate + 1-(5'-Phosphoribosyl)-5-amino-4-(N-succinocarboxamide)-imidazole (R04591, EC 6.3.2.6). Catalysed by phosphoribosylaminoimidazole carboxylase / phosphoribosylaminoimidazole-succinocarboxamide synthase: 143283655.
Step 9: 1-(5'-Phosphoribosyl)-5-amino-4-(N-succinocarboxamide)-imidazole <=> 1-(5'-Phosphoribosyl)-5-amino-4-imidazolecarboxamide. 1-(5'-Phosphoribosyl)-5-amino-4-(N-succinocarboxamide)-imidazole <=> Fumarate + 1-(5'-Phosphoribosyl)-5-amino-4-imidazolecarboxamide (R04559, EC 4.3.2.2). Catalysed by adenylosuccinate lyase: 143288373.
Step 10: 1-(5'-Phosphoribosyl)-5-amino-4-imidazolecarboxamide => 1-(5'-Phosphoribosyl)-5-formamido-4-imidazolecarboxamide. 10-Formyltetrahydrofolate + 1-(5'-Phosphoribosyl)-5-amino-4-imidazolecarboxamide <=> Tetrahydrofolate + 1-(5'-Phosphoribosyl)-5-formamido-4-imidazolecarboxamide (R04560, EC 2.1.2.3). Catalysed by phosphoribosylaminoimidazolecarboxamide formyltransferase / IMP cyclohydrolase: 143290351.
Step 11: 1-(5'-Phosphoribosyl)-5-formamido-4-imidazolecarboxamide <=> IMP. IMP + H2O <=> 1-(5'-Phosphoribosyl)-5-formamido-4-imidazolecarboxamide (R01127, EC 3.5.4.10). Catalysed by phosphoribosylaminoimidazolecarboxamide formyltransferase / IMP cyclohydrolase: 143290351.

Adenine ribonucleotide biosynthesis, IMP => ADP,ATP (module M00049, complete in this genome):
Step 1: IMP => N6-(1,2-Dicarboxyethyl)-AMP. GTP + IMP + L-Aspartate <=> GDP + Orthophosphate + N6-(1,2-Dicarboxyethyl)-AMP (R01135, EC 6.3.4.4). Catalysed by adenylosuccinate synthase: 143280824.
Step 2: N6-(1,2-Dicarboxyethyl)-AMP => AMP. N6-(1,2-Dicarboxyethyl)-AMP <=> Fumarate + AMP (R01083, EC 4.3.2.2). Catalysed by adenylosuccinate lyase: 143288373.
Step 3: AMP <=> ADP. ATP + AMP <=> 2 ADP (R00127, EC 2.7.4.3). Catalysed by adenylate kinase: 143297289. Alternatively: Nucleoside triphosphate + AMP <=> NDP + ADP (R00333, EC 2.7.4.10). Catalysed by nucleoside-triphosphate--adenylate kinase: 143279833.
Step 4: ADP <=> ATP. Reaction R00331.

Adenine ribonucleotide degradation, AMP => Urate (module M00958, partly present):
Step 1: AMP => IMP. AMP + H2O <=> IMP + Ammonia (R00181, EC 3.5.4.6). Catalysed by AMP deaminase: 143291554.
Step 2: IMP => Inosine. IMP + H2O <=> Inosine + Orthophosphate (R01126, EC 3.1.3.5). Catalysed by 5'-nucleotidase: 143283421.
Step 3: From the substrate of step 1: AMP => Adenosine. AMP + H2O <=> Adenosine + Orthophosphate (R00183, EC 3.1.3.5). Catalysed by 5'-nucleotidase: 143283421.
Step 4: Adenosine => Inosine. Reaction R01560.
Step 5: Inosine <=> Hypoxanthine. Reaction R01863.
Step 6: Hypoxanthine => Xanthine. Hypoxanthine + NAD+ + H2O <=> Xanthine + NADH + H+ (R01768, EC 1.17.1.4). Catalysed by xanthine dehydrogenase/oxidase: 143281133, 143281452, 143293041, 143294357, 143296016. Alternatively: Hypoxanthine + Oxygen + H2O <=> Xanthine + Hydrogen peroxide (R01769, EC 1.17.3.2). Catalysed by xanthine dehydrogenase/oxidase: 143281133, 143281452, 143293041, 143294357, 143296016.
Step 7: Xanthine => Urate. Xanthine + NAD+ + H2O <=> Urate + NADH + H+ (R02103, EC 1.17.1.4). Catalysed by xanthine dehydrogenase/oxidase: 143281133, 143281452, 143293041, 143294357, 143296016. Alternatively: Xanthine + H2O + Oxygen <=> Urate + Hydrogen peroxide (R02107, EC 1.17.3.2). Catalysed by xanthine dehydrogenase/oxidase: 143281133, 143281452, 143293041, 143294357, 143296016.

Guanine ribonucleotide degradation, GMP => Urate (module M00959, partly present):
Step 1: GMP => Guanosine. GMP + H2O <=> Guanosine + Orthophosphate (R01227, EC 3.1.3.5). Catalysed by 5'-nucleotidase: 143283421.
Step 2: Guanosine <=> Guanine. Reaction R02147.
Step 3: Guanine => Xanthine. Guanine + H2O <=> Xanthine + Ammonia (R01676, EC 3.5.4.3). Catalysed by guanine deaminase: 143288811.
Step 4: Xanthine => Urate. Reaction R02103 (143281133, 143281452, 143293041, 143294357, 143296016), as in step 7 of module M00958. Alternatively: Reaction R02107 (143281133, 143281452, 143293041, 143294357, 143296016), as in step 7 of module M00958.

Guanine ribonucleotide biosynthesis, IMP => GDP,GTP (module M00050, partly present):
Step 1: IMP => Xanthosine 5'-phosphate. Reaction R01130.
Step 2: Xanthosine 5'-phosphate => GMP. ATP + Xanthosine 5'-phosphate + Ammonia <=> AMP + Diphosphate + GMP (R01230, EC 6.3.5.2). Catalysed by GMP synthase (glutamine-hydrolysing): 143287644. Alternatively: ATP + Xanthosine 5'-phosphate + L-Glutamine + H2O <=> AMP + Diphosphate + GMP + L-Glutamate (R01231, EC 6.3.5.2). Catalysed by GMP synthase (glutamine-hydrolysing): 143287644.
Step 3: GMP <=> GDP. ATP + GMP <=> ADP + GDP (R00332, EC 2.7.4.8). Catalysed by guanylate kinase: 143293045.
Step 4: GDP <=> GTP. Reaction R00330.

Further reactions:
1-(5'-Phosphoribosyl)-5-amino-4-imidazolecarboxamide <=> 5-Amino-4-imidazolecarboxyamide. 1-(5'-Phosphoribosyl)-5-amino-4-imidazolecarboxamide + Diphosphate <=> 5-Amino-4-imidazolecarboxyamide + 5-Phospho-alpha-D-ribose 1-diphosphate (R04378, EC 2.4.2.7). Catalysed by adenine phosphoribosyltransferase: 143286170.
Hypoxanthine => IMP. IMP + Diphosphate <=> Hypoxanthine + 5-Phospho-alpha-D-ribose 1-diphosphate (R01132, EC 2.4.2.8). Catalysed by hypoxanthine phosphoribosyltransferase: 143300773.
dAMP <=> dADP. ATP + dAMP <=> ADP + dADP (R01547, EC 2.7.4.3). Catalysed by adenylate kinase: 143297289.
dAMP <=> Deoxyadenosine. dAMP + H2O <=> Deoxyadenosine + Orthophosphate (R02088, EC 3.1.3.5, 3.1.3.89). Catalysed by 5'-deoxynucleotidase: 143276959; 5'-nucleotidase: 143283421.
Adenine => 8-Hydroxyadenine. Adenine + NAD+ + H2O <=> 8-Hydroxyadenine + NADH + H+ (R12987, EC 1.17.1.4). Catalysed by xanthine dehydrogenase/oxidase: 143281133, 143281452, 143293041, 143294357, 143296016.
8-Hydroxyadenine => 2,8-Dihydroxyadenine. 8-Hydroxyadenine + NAD+ + H2O <=> 2,8-Dihydroxyadenine + NADH + H+ (R12988, EC 1.17.1.4). Catalysed by xanthine dehydrogenase/oxidase: 143281133, 143281452, 143293041, 143294357, 143296016.
8-Hydroxyadenine => 2,8-Dihydroxyadenine. 8-Hydroxyadenine + H2O + Oxygen <=> 2,8-Dihydroxyadenine + Hydrogen peroxide (R12990, EC 1.17.3.2). Catalysed by xanthine dehydrogenase/oxidase: 143281133, 143281452, 143293041, 143294357, 143296016.
Adenine => 8-Hydroxyadenine. Adenine + H2O + Oxygen <=> 8-Hydroxyadenine + Hydrogen peroxide (R12989, EC 1.17.3.2). Catalysed by xanthine dehydrogenase/oxidase: 143281133, 143281452, 143293041, 143294357, 143296016.
AMP <=> Adenine. AMP + Diphosphate <=> Adenine + 5-Phospho-alpha-D-ribose 1-diphosphate (R00190, EC 2.4.2.7). Catalysed by adenine phosphoribosyltransferase: 143286170.
Xanthine => Xanthosine 5'-phosphate. Xanthosine 5'-phosphate + Diphosphate <=> Xanthine + 5-Phospho-alpha-D-ribose 1-diphosphate (R02142, EC 2.4.2.8). Catalysed by hypoxanthine phosphoribosyltransferase: 143300773.
Xanthosine 5'-phosphate => Xanthosine. Xanthosine 5'-phosphate + H2O <=> Xanthosine + Orthophosphate (R02719, EC 3.1.3.5). Catalysed by 5'-nucleotidase: 143283421.
Urea => HCO3- + Ammonia. Urea + 2 H2O <=> HCO3- + 2 Ammonia (R13420, EC 3.5.1.5). Catalysed by urease: 143287558.
P1,P4-Bis(5'-adenosyl)tetraphosphate => ATP. P1,P4-Bis(5'-adenosyl)tetraphosphate + H2O <=> ATP + AMP (R00184, EC 3.6.1.17). Catalysed by bis(5'-nucleosidyl)-tetraphosphatase: 143287499.
ATP => ADP. ATP + H2O <=> ADP + Orthophosphate (R00086, EC 3.6.1.15). Catalysed by nucleoside-triphosphatase: 143295764.
ATP => 3',5'-Cyclic AMP. ATP <=> 3',5'-Cyclic AMP + Diphosphate (R00089, EC 4.6.1.1). Catalysed by adenylate cyclase 1: 143293861; adenylate cyclase 2: 143285870; adenylate cyclase 3: 143290718; adenylate cyclase 5: 143294058; adenylate cyclase 6: 143277550.
3',5'-Cyclic AMP => AMP. 3',5'-Cyclic AMP + H2O <=> AMP (R00191, EC 3.1.4.17, 3.1.4.53). Catalysed by calcium/calmodulin-dependent 3',5'-cyclic nucleotide phosphodiesterase: 143292901; high affinity cAMP-specific 3',5'-cyclic phosphodiesterase 7: 143280247.
GMP => IMP. IMP + Ammonia + NADP+ <=> GMP + NADPH + H+ (R01134, EC 1.7.1.7). Catalysed by GMP reductase: 143285388.
Guanine => GMP. GMP + Diphosphate <=> Guanine + 5-Phospho-alpha-D-ribose 1-diphosphate (R01229, EC 2.4.2.8). Catalysed by hypoxanthine phosphoribosyltransferase: 143300773.
GDP => GMP. GDP + H2O <=> GMP + Orthophosphate (R00328, EC 3.6.1.6). Catalysed by ectonucleoside triphosphate diphosphohydrolase 5/6: 143281192; soluble calcium-activated nucleotidase 1: 143281785.
dGTP => dGMP. dGTP + H2O <=> dGMP + Diphosphate (R01855, EC 3.6.1.-). Catalysed by XTP/dITP diphosphohydrolase: 143280024.
dGMP <=> Deoxyguanosine. dGMP + H2O <=> Deoxyguanosine + Orthophosphate (R01968, EC 3.1.3.5, 3.1.3.89). Catalysed by 5'-deoxynucleotidase: 143276959; 5'-nucleotidase: 143283421.
dGMP <=> dGDP. ATP + dGMP <=> ADP + dGDP (R02090, EC 2.7.4.8). Catalysed by guanylate kinase: 143293045.
N6-Succino-2-amino-2'-deoxyadenylate => dZMP. N6-Succino-2-amino-2'-deoxyadenylate <=> dZMP + Fumarate (R12851, EC 4.3.2.2). Catalysed by adenylosuccinate lyase: 143288373.
dZMP => dZDP. dZMP + ATP <=> dZDP + ADP (R12852, EC 2.7.4.8). Catalysed by guanylate kinase: 143293045.
GTP => 3',5'-Cyclic GMP. GTP <=> 3',5'-Cyclic GMP + Diphosphate (R00434, EC 4.6.1.1, 4.6.1.2). Catalysed by adenylate cyclase 1: 143293861; adenylate cyclase 2: 143285870; adenylate cyclase 3: 143290718; adenylate cyclase 5: 143294058; adenylate cyclase 6: 143277550; guanylate cyclase soluble subunit beta: 143300016; atrial natriuretic peptide receptor 1: 143278034, 143299917.
3',5'-Cyclic GMP => GMP. 3',5'-Cyclic GMP + H2O <=> GMP (R01234, EC 3.1.4.17). Catalysed by calcium/calmodulin-dependent 3',5'-cyclic nucleotide phosphodiesterase: 143292901.
GTP => P1,P4-Bis(5'-guanosyl) tetraphosphate. P1,P4-Bis(5'-guanosyl) tetraphosphate + H2O <=> GTP + GMP (R01232, EC 3.6.1.17). Catalysed by bis(5'-nucleosidyl)-tetraphosphatase: 143287499.
ITP => IMP. ITP + H2O <=> IMP + Diphosphate (R00720, EC 3.6.1.66). Catalysed by XTP/dITP diphosphohydrolase: 143280024.
IDP => IMP. IDP + H2O <=> IMP + Orthophosphate (R00961, EC 3.6.1.6, 3.6.1.64). Catalysed by ectonucleoside triphosphate diphosphohydrolase 5/6: 143281192; soluble calcium-activated nucleotidase 1: 143281785; U8 snoRNA-decapping enzyme: 143299521.
ADP-ribose => D-Ribose 5-phosphate. ADP-ribose + H2O <=> AMP + D-Ribose 5-phosphate (R01054, EC 3.6.1.13, 3.6.1.53). Catalysed by manganese-dependent ADP-ribose/CDP-alcohol diphosphatase: 143292447; ADP-ribose diphosphatase / 8-oxo-dGDP phosphatase / ADP-D-ribose pyrophosphorylase: 143284460.
alpha-D-Ribose 1-phosphate <=> D-Ribose 5-phosphate (R01057, EC 5.4.2.2, 5.4.2.7). Catalysed by phosphoglucomutase / phosphopentomutase: 143299049.
P1,P4-Bis(5'-xanthosyl) tetraphosphate => XTP. P1,P4-Bis(5'-xanthosyl) tetraphosphate + H2O <=> XTP + Xanthosine 5'-phosphate (R02805, EC 3.6.1.17). Catalysed by bis(5'-nucleosidyl)-tetraphosphatase: 143287499.
XTP => Xanthosine 5'-phosphate. XTP + H2O <=> Xanthosine 5'-phosphate + Diphosphate (R02720, EC 3.6.1.66). Catalysed by XTP/dITP diphosphohydrolase: 143280024.
dITP => 2'-Deoxyinosine 5'-phosphate. dITP + H2O <=> 2'-Deoxyinosine 5'-phosphate + Diphosphate (R03531, EC 3.6.1.66). Catalysed by XTP/dITP diphosphohydrolase: 143280024.
dIDP => 2'-Deoxyinosine 5'-phosphate. dIDP + H2O <=> 2'-Deoxyinosine 5'-phosphate + Orthophosphate (R10235, EC 3.6.1.64). Catalysed by U8 snoRNA-decapping enzyme: 143299521.

Modules complete in this genome:
De novo purine biosynthesis, PRPP + glutamine => IMP (M00048)
Adenine ribonucleotide biosynthesis, IMP => ADP,ATP (M00049)
